EMBL GEMs Microvirga flocculans ATCC BAA 817: Carbohydrates and related molecules
Organism: Microvirga flocculans ATCC BAA 817
13 reactions and 6 genes.
The model file names no subsystems; reactions are grouped by the subsystem or pathway that their identifiers have in BiGG, VMH, KEGG or MetaCyc, so a group may be only a fragment of its pathway.

- H2O + NAD+ + Propanal => 2 H+ + NADH + Propionate (n-C3:0) in the cytosol. Aldehyde dehydrogenase  propanal  NAD, encoded by WP_027317435.1.
- H2O + NAD+ + Aminoacetaldehyde => Glycine + H+ + NADH in the cytosol. Aldehyde dehydrogenase  aminoacetaldehyde  NAD, encoded by WP_027317435.1.
- H2O + NAD+ + Hexanal => 2 H+ + Hexanoate (n-C6:0) + NADH in the cytosol. Aldehyde dehydrogenase  hexanal  NAD (EC 1.2.1.3, 1.2.1.36, 1.2.1.48), encoded by WP_027317435.1.
- L-Arabinose + H+ + NADPH <=> NADP+ + L Arabinitol in the cytosol. Arabinose reductase (EC 1.1.1.2, 1.1.1.21), encoded by WP_027315349.1.
- H2O + Cellobiose => 2 D-Glucose in the extracellular space. Beta glucosidase  cellobiose (EC 3.2.1.21, 3.2.1.74), encoded by WP_027316201.1.
- H2O + Alpha Methyl D glucoside => D-Glucose + Methanol in the extracellular space. Beta glucosidase  methyl alpha D glucoside (EC 3.2.1.21), encoded by WP_027316201.1.
- H2O + Beta Methylglucoside => D-Glucose + Methanol in the extracellular space. Beta glucosidase (EC 3.2.1.21), encoded by WP_027316201.1.
- H2O + Formamide => Formate + Ammonium in the cytosol. FORAMD (EC 3.5.1.49), encoded by WP_027316806.1.
- D Galactarate => H2O + 5 Dehydro 4 deoxy D glucarate in the cytosol. Galactarate dehydratase (EC 4.2.1.42), encoded by WP_027315740.1.
- 5 Dehydro 4 deoxy D glucarate => Pyruvate + 2 Hydroxy 3 oxopropanoate in the cytosol. 5 dehydro 4 deoxyglucarate aldolase (EC 4.1.2.20), no gene assigned.
- (R)-Glycerate + NAD+ <=> H+ + NADH + 2 Hydroxy 3 oxopropanoate in the cytosol. 2 hydroxy 3 oxopropionate reductase  NAD (EC 1.1.1, 1.1.1.60), encoded by WP_027317347.1.
- ATP + 2-Inosose => ADP + Dihydroxyacetone phosphate + 2 H+ + Malonate semialdehyde in the cytosol. Inositol catabolic reactions  lumped, no gene assigned.
- 2-Methylcitrate <=> Methylisocitrate in the cytosol. Methyl cis aconitase, no gene assigned.